One subsystem of EMBL GEMs Nocardia cyriacigeorgica GUH 2, a genome-scale metabolic model of Nocardia cyriacigeorgica GUH 2: 4 reactions and 6 genes.
The model file names no subsystems; reactions are grouped by the subsystem or pathway that their identifiers have in BiGG, VMH, KEGG or MetaCyc, so a group may be only a fragment of its pathway.

1. Glutaminase, EC 6.3.5.5
   L-Glutamine + H2O → L-Glutamate + Ammonium  (cytosol)
   Genes: WP_014352434.1

2. Glutamate dehydrogenase  NAD, EC 1.4.1.4
   L-Glutamate + H2O + Nicotinamide adenine dinucleotide → 2-Oxoglutarate + H+ + Nicotinamide adenine dinucleotide - reduced + Ammonium  (cytosol)
   Genes: WP_014349580.1 or WP_014350929.1

3. Glutamate dehydrogenase (NADP), EC 1.4.1.4
   L-Glutamate + H2O + Nicotinamide adenine dinucleotide phosphate ⇌ 2-Oxoglutarate + H+ + Nicotinamide adenine dinucleotide phosphate - reduced + Ammonium  (cytosol)
   Genes: WP_014350929.1 or WP_014351030.1

4. Glutamate synthase (NADPH), EC 1.4.1.13
   2-Oxoglutarate + L-Glutamine + H+ + Nicotinamide adenine dinucleotide phosphate - reduced → 2 L-Glutamate + Nicotinamide adenine dinucleotide phosphate  (cytosol)
   Genes: WP_014348349.1 and WP_048832469.1

Subsystem: Glutamate metabolism